(R)-pantothenate biosynthesis in Stieleria marina

Class: Cofactor biosynthesis. Proteins placed by automatic annotation (unreviewed entries).

Sub-pathway: (R)-pantoate from 3-methyl-2-oxobutanoate
Step 1 of 2: 3-methyl-2-oxobutanoate hydroxymethyltransferase (EC 2.1.2.11). Genes: panB (K239x_53080, A0A517P1N7)
  (6R)-5,10-methylene-5,6,7,8-tetrahydrofolate + 3-methyl-2-oxobutanoate + H2O = 2-dehydropantoate + (6S)-5,6,7,8-tetrahydrofolate [RHEA:11824]
Step 2 of 2: 2-dehydropantoate 2-reductase (EC 1.1.1.169). Genes: panE (K239x_41600, A0A517NYF0)
  (R)-pantoate + NADP(+) = 2-dehydropantoate + NADPH + H(+) [RHEA:16233]

Sub-pathway: beta-alanine from L-aspartate
Step 1 of 1: aspartate 1-decarboxylase (EC 4.1.1.11). Genes: panD (K239x_05970, A0A517NNE9)
  L-aspartate + H(+) = beta-alanine + CO2 [RHEA:19497]

Sub-pathway: (R)-pantothenate from (R)-pantoate and beta-alanine
Step 1 of 1: pantoate--beta-alanine ligase (AMP-forming) (EC 6.3.2.1). Genes: panC (K239x_36220, A0A517NWW4)
  (R)-pantoate + beta-alanine + ATP = (R)-pantothenate + AMP + diphosphate + H(+) [RHEA:10912]
